Fumigatus_GEM (panAsp-GEM): Porphyrin and chlorophyll metabolism
Organism: Aspergillus fumigatus
10 reactions and 7 genes.
The model file names no subsystems; reactions are grouped by the subsystem or pathway that their identifiers have in BiGG, VMH, KEGG or MetaCyc, so a group may be only a fragment of its pathway.

- protoporphyrinogen + 3 oxygen => 3 H2O2 + protoporphyrin in the mitochondrion. protoporphyrinogen-IX:oxygen oxidoreductase (EC 1.3.3.4), encoded by AFUA_6G08440.
- chlorophyllide a + NADP(+) <=> monovinyl protochlorophyllide a + NADPH in the cytoplasm. Chlorophyllide-a:NADP+ 7,8-oxidoreductase (EC 1.3.1.33), encoded by AFUA_2G15915.
- 2 protoporphyrinogen + 3 oxygen => 2 protoporphyrin + 6 H2O in the mitochondrion. protoporphyrinogen-IX:oxygen oxidoreductase (EC 1.3.3.4), encoded by AFUA_6G08440.
- hydroxymethylbilane => H2O + uroporphyrinogen III in the cytoplasm. Hydroxymethylbilane hydro-lyase(cyclizing) (EC 4.2.1.75), encoded by AFUA_6G12800.
- 4 Fe2+ + oxygen <=> 4 Fe3+ + 2 H2O in the mitochondrion. Fe(II):oxygen oxidoreductase; Fe2+:oxygen oxidoreductase (EC 1.16.3.1), encoded by AFUA_4G10510.
- heme b + apocytochrome C <=> cytochrome c in the nucleus. Cytochrome c apocytochrome-c-lyase (EC 4.4.1.17), encoded by AFUA_4G04600 or AFUA_4G07120.
- heme b + apocytochrome C <=> cytochrome c in the cytoplasm. Cytochrome c apocytochrome-c-lyase (EC 4.4.1.17), encoded by AFUA_4G04600 or AFUA_4G07120.
- apocytochrome C + heme b <=> cytochrome c in the mitochondrion. Cytochrome c apocytochrome-c-lyase (EC 4.4.1.17), encoded by AFUA_4G04600 or AFUA_4G07120.
- uroporphyrinogen-I <=> coproporphyrinogen I + 4 CO2 in the cytoplasm. Uroporphyrinogen I carboxy-lyase (EC 4.1.1.37), encoded by AFUA_1G05060.
- uroporphyrinogen-I <=> coproporphyrinogen I + 4 CO2 in the mitochondrion. Uroporphyrinogen I carboxy-lyase (EC 4.1.1.37), encoded by AFUA_1G05060.

Genes: AFUA_6G08440, AFUA_2G15915, AFUA_6G12800, AFUA_4G10510, AFUA_4G04600, AFUA_4G07120, AFUA_1G05060